Organism: Rhodococcoides kyotonense. Proteins placed by automatic annotation (unreviewed entries).

Sub-pathway: 7,8-diaminononanoate from 8-amino-7-oxononanoate (SAM route)
Step 1 of 1: adenosylmethionine--8-amino-7-oxononanoate transaminase (EC 2.6.1.62). Genes: bioA (A3K89_23795, A0A177YCC8), bioA (SAMN05421642_11635, A0A239M5L1)
  (8S)-8-amino-7-oxononanoate + S-adenosyl-L-methionine = S-adenosyl-4-methylsulfanyl-2-oxobutanoate + (7R,8S)-7,8-diammoniononanoate [RHEA:16861]

Sub-pathway: biotin from 7,8-diaminononanoate
Step 1 of 2: dethiobiotin synthase (EC 6.3.3.3). Genes: bioD (A3K89_23805, A0A177YCB9), bioD (SAMN05421642_11633, A0A239M762)
  (7R,8S)-7,8-diammoniononanoate + CO2 + ATP = (4R,5S)-dethiobiotin + ADP + phosphate + 3 H(+) [RHEA:15805]
Step 2 of 2: biotin synthase (EC 2.8.1.6). Genes: bioB (A3K89_01225, A0A177YPW3), bioB (SAMN05421642_11194, A0A239KWC7)
  (4R,5S)-dethiobiotin + (sulfur carrier)-SH + 2 reduced [2Fe-2S]-[ferredoxin] + 2 S-adenosyl-L-methionine = (sulfur carrier)-H + biotin + 2 5'-deoxyadenosine + 2 L-methionine + 2 oxidized [2Fe-2S]-[ferredoxin] [RHEA:22060]

Pathway: biotin biosynthesis (cofactor biosynthesis) in Rhodococcoides kyotonense.
